Protein homeostasis > ubiquitin-proteasome system > membrane-associated protein degradation > CDC48-NPL4-UFD1 chaperone complex > component UFD1
Vaccinium macrocarpon, MapMan bin assignment (PLAZA 5.0)

Identifier: 19.2.4.1.2
Parent bin: Protein homeostasis > ubiquitin-proteasome system > membrane-associated protein degradation > CDC48-NPL4-UFD1 chaperone complex

Genes assigned to this bin (3):
- vmacro03046
- vmacro02050
- vmacro07892
